Organism: Trichechus manatus latirostris. Proteins placed by automatic annotation (unreviewed entries).

Sub-pathway: protein N(6)-(lipoyl)lysine from lipoate
Step 2 of 2: lipoyl amidotransferase (EC 2.3.1.200). Genes: LIPT1 (A0A2Y9D817)
  N(6)-[(R)-lipoyl]-L-lysyl-[glycine-cleavage complex H protein] + L-lysyl-[lipoyl-carrier protein] = L-lysyl-[glycine-cleavage complex H protein] + N(6)-[(R)-lipoyl]-L-lysyl-[lipoyl-carrier protein] [RHEA:16413]
  (R)-lipoyl-5'-AMP + L-lysyl-[lipoyl-carrier protein] = N(6)-[(R)-lipoyl]-L-lysyl-[lipoyl-carrier protein] + AMP + 2 H(+) [RHEA:20473]

Pathway: protein lipoylation via exogenous pathway (protein modification) in Trichechus manatus latirostris.
